L-serine biosynthesis in Odobenus rosmarus divergens

Class: Amino-acid biosynthesis. Proteins placed by automatic annotation (unreviewed entries).

Sub-pathway: L-serine from 3-phospho-D-glycerate
Step 1 of 3: phosphoglycerate dehydrogenase (EC 1.1.1.95). Genes: PHGDH (A0A2U3X1Q6)
  (2R)-3-phosphoglycerate + NAD(+) = 3-phosphooxypyruvate + NADH + H(+) [RHEA:12641]
Step 2 of 3: phosphoserine transaminase (EC 2.6.1.52). Genes: PSAT1 (A0A2U3VNT9)
  O-phospho-L-serine + 2-oxoglutarate = 3-phosphooxypyruvate + L-glutamate [RHEA:14329]
